Dietary fiber binding in Bos taurus
Subsystem of 9913 (GEMsforTrophicLevels), a genome-scale metabolic model of Bos taurus. It holds 12 reactions.

reaction | equation | compartment | EC | gene rule | PMID
Binding of Betaglucans with Glycocholate | glycocholate + Beta-Glucans -> Beta Glucan-Glycocholate Complex | extracellular | - | - | 17251929
Binding of Betaglucans with Taurocholate | taurocholate + Beta-Glucans -> Beta Glucan-Taurocholic Acid Complex | extracellular | - | - | 17251929
Binding of Betaglucans with Taurodeoxycholate | Beta-Glucans + taurodeoxycholate -> Beta Glucan-Taurodeoxycholic Acid Complex | extracellular | - | - | 17251929
Binding of Guar Gums with Deoxyxholic Acid | 3alpha,12alpha-dihydroxy-5beta-cholanate + Gums -> Guar Gum-Deoxyxholic Acid Complex | extracellular | - | - | 21611850, 7825524
Binding of Guar Gums with Glycocholate | glycocholate + Gums -> Guar Gum-Glycocholate Complex | extracellular | - | - | 21611850, 7825524
Binding of Guar Gums with Taurocholate | taurocholate + Gums -> Guar Gum-Taurocholic Acid Complex | extracellular | - | - | 21611850, 7825524
Binding of Pectins with Deoxycholic Acid | H+ + 3alpha,12alpha-dihydroxy-5beta-cholanate + Pectin -> Pectin-Deoxycholic Acid Complex | extracellular | - | - | 16925468, 12537466, 9808647
Binding of Pectins with Glycocholate | glycocholate + H+ + Pectin -> Pectin-Glycocholate Complex | extracellular | - | - | 16925468, 12537466, 9808647
Binding of Pectins with Taurocholate | H+ + taurocholate + Pectin -> Pectin-Taurocholic Acid Complex | extracellular | - | - | 16925468, 12537466, 9808647
Binding of Psyllium with Glycocholate | glycocholate + Psyllium -> Psillium-Glycocholic Acid Complex | extracellular | - | - | -
Binding of Psyllium with Taurocholate | taurocholate + Psyllium -> Psyllium-Taurocholic Acid Complex | extracellular | - | - | -
Binding of Psyllium with Taurodeoxycholate | taurodeoxycholate + Psyllium -> Psyllium-Taurodeoxycholic Acid Complex | extracellular | - | - | -